Autoimmune thyroid disease - Canis lupus familiaris (dog)
KEGG pathway cfa05320
Organism: Canis lupus familiaris (dog) (Eukaryotes > Animals > Mammals > Carnivora)
The steps and any description are KEGG's general ones. This genome's genes are matched to them by orthology.
Class: Human Diseases > Immune disease

The classification of autoimmune throid disease (AITD) includes Hashimoto's thyroiditis (HT) or chronic autoimmune thyroiditis and its variants, Graves' disease (GD) and autoimmune atrophic thyroiditis or primary myxedema. HT is characterized by the presence of goitre, thyroid autoantibodies against thyroid peroxidase (TPO) and thyroglobulin (Tg) in serum and varying degrees of thyroid dysfunction. During HT, self-reactive CD4+ T lymphocytes (Th) recruit B cells and CD8+ T cells (CTL) into the thyroid. Disease progression leads to the death of thyroid cells and hypothyroidism. Both autoantibodies and thyroid-specific cytotoxic T lymphocytes (CTLs) have been proposed to be responsible for autoimmune thyrocyte depletion. In GD, the TSH-R is the most important autoantigen. Antibodies directed against it mimic the effects of the hormone on thyroid cells, TSH, stimulating autonomous production of thyroxine and triiodothyronine and causing hyperthyroidism. The presence of TSH-R-blocking antibodies that bind the TSH receptor in a similar fashion to the antibodies in patients with Grave's disease but that block rather than activate the receptor explains some cases of atrophic hypothyroidism.

Interactions and regulation (reference wiring, genes placed by orthology):
* Key: -> activation, -| inhibition, => induced expression, =| repressed expression, --- binding, -+- dissociation, ..> indirect effect, -/- lost interaction, ... state change.
* CD80/CD86 -> CD28
* 100856137 [MHC2] group (100856137 [MHC2], DLA-DRB1, DLA-DOA, DLA-DRA, DLA-DMA, DLA-DOB, DLA-DMB) -> uncharacterized LOC490595/uncharacterized LOC609004/480788 [TRBV]
* FASLG -> FAS
* DLA88 group (DLA88, DLA-64, DLA-79, DLA-12, 100685196 [MHC1]) -> uncharacterized LOC490595/uncharacterized LOC609004/480788 [TRBV]
* CD40LG -> CD40
* uncharacterized LOC607427/111097183 [IGH] -> TSHR
* CD86 -> CD28
* uncharacterized LOC607427/111097183 [IGH] -| TSHR

Genes:
* TPO (403521): thyroid peroxidase precursor [K00431; EC 1.11.1.8]
* GZMB (490630): granzyme B [K01353; EC 3.4.21.79]
* CD40 (403469): tumor necrosis factor receptor superfamily member 5 precursor [K03160]
* CD40LG (403468): CD40 ligand [K03161]
* TSHR (403968): thyrotropin receptor precursor [K04249]
* FASLG (442968): tumor necrosis factor ligand superfamily member 6 [K04389]
* FAS (486469): tumor necrosis factor receptor superfamily member 6 isoform X2 [K04390]
* TSHB (403973): thyrotropin subunit beta precursor [K05251]
* CD80 (403765): T-lymphocyte activation antigen CD80 precursor [K05412]
* CD86 (403764): T-lymphocyte activation antigen CD86 precursor [K05413]
* 100682977: interferon alpha-1/2 isoform X5 [K05414]
* 100683045: LOW QUALITY PROTEIN: interferon alpha-1/2 isoform X5 [K05414]
* 100683567: interferon alpha-1/2-like isoform X1 [K05414]
* 100685213: interferon alpha-1/2 [K05414]
* 100686162: interferon alpha-2-like [K05414]
* 100688005: interferon alpha-1/2 [K05414]
* 100688084: interferon alpha-1/2 isoform X1 [K05414]
* IFNA5 (442934): interferon alpha-3 precursor [K05414]
* IFNA6 (444848): interferon, alpha 6 [K05414]
* IFNA7 (474181): interferon alpha-1/2 precursor [K05414]
* IFNA8 (474182): interferon, alpha 8 [K05414]
* 611406: interferon alpha-1/2-like isoform X1 [K05414]
* IL5 (403790): interleukin-5 precursor [K05428]
* IL2 (403989): interleukin-2 precursor [K05429]
* IL4 (403785): interleukin-4 precursor [K05430]
* IL10 (403628): interleukin-10 precursor [K05443]
* CD28 (403646): CD28 molecule [K06470]
* CTLA4 (403696): cytotoxic T-lymphocyte protein 4 [K06538]
* 100685196: DLA class I histocompatibility antigen, A9/A9 alpha chain-like [K06751]
* DLA88 (474836): MHC class I DLA-88 precursor [K06751]
* DLA-64 (474838): MHC class I DLA-64 precursor [K06751]
* DLA-79 (483594): MHC class Ib precursor [K06751]
* DLA-12 (541592): MHC class I DLA-12 precursor [K06751]
* 100856137: HLA class II histocompatibility antigen, DQ beta 2 chain isoform X1 [K06752]
* DLA-DRB1 (474860): DLA class II histocompatibility antigen, DR-1 beta chain precursor [K06752]
* DLA-DOA (474869): HLA class II histocompatibility antigen, DO alpha chain-like precursor [K06752]
* DLA-DRA (481731): MHC class II DR alpha chain precursor [K06752]
* DLA-DMA (481732): major histocompatibility complex, class II, DM alpha precursor [K06752]
* DLA-DOB (607786): major histocompatibility complex, class II, DO beta precursor [K06752]
* DLA-DMB (607827): major histocompatibility complex, class II, DM beta precursor [K06752]
* 111097183: LOW QUALITY PROTEIN: immunoglobulin gamma-1 heavy chain-like isoform X1 [K06856]
* uncharacterized LOC607427 (607427): K06856 immunoglobulin heavy chain [K06856]
* PRF1 (489030): perforin-1 precursor [K07818]
* CGA (403483): glycoprotein hormones alpha chain precursor [K08522]
* uncharacterized LOC490595 (490595): K10784 T cell receptor alpha chain V region [K10784]
* 480788: T-cell receptor beta chain T17T-22-like; K10785 T-cell receptor beta chain V region [K10785]
* uncharacterized LOC609004 (609004): K10785 T-cell receptor beta chain V region [K10785]
* TG (482047): thyroglobulin [K10809]
